MapMan bin: Lipid metabolism > fatty acid biosynthesis > fatty acid desaturation > delta-9 stearoyl-ACP desaturase
Species: Aegilops tauschii
Database: MapMan bin assignment (PLAZA 5.0)
Identifier: 5.1.7.2
Parent bin: Lipid metabolism > fatty acid biosynthesis > fatty acid desaturation

Genes assigned to this bin (11):
AET2Gv20141600, AET2Gv20141700, AET2Gv20635600, AET3Gv20913700, AET3Gv20932800, AET3Gv20949100, AET5Gv20338200, AET5Gv20567300, AET5Gv20567400, AET5Gv21212400, AET7Gv20498900
